Citric Acid Cycle in Legionella israelensis Bercovier 4
Subsystem of EMBL GEMs Legionella israelensis Bercovier 4, a genome-scale metabolic model of Legionella israelensis Bercovier 4. It holds 11 reactions and 15 genes.
The model file names no subsystems; reactions are grouped by the subsystem or pathway that their identifiers have in BiGG, VMH, KEGG or MetaCyc, so a group may be only a fragment of its pathway.

- CoA + S Succinyldihydrolipoamide -> Succinyl-CoA + Dihydrolipoamide in the cytosol. Oxoglutarate dehydrogenase (dihydrolipoamide S-succinyltransferase) (EC 2.3.1.61), encoded by WP_058501583.1.
- ATP + CoA + Succinate <-> ADP + Phosphate + Succinyl-CoA in the cytosol. Succinyl-CoA synthetase (ADP-forming) (EC 6.2.1.5), encoded by WP_058501581.1 and WP_058501582.1.
- Fumarate + H2O <-> L-Malate in the cytosol. Fumarase (EC 4.2.1.2), encoded by WP_058502665.1.
- L-Malate + NAD+ <-> H+ + NADH + Oxaloacetate in the cytosol. Malate dehydrogenase (EC 1.1.1.37), encoded by WP_058502815.1.
- Acetyl-CoA + H2O + Oxaloacetate -> Citrate + CoA + H+ in the cytosol. Citrate synthase (EC 2.3.3.3), encoded by WP_058501407.1.
- Citrate <-> Isocitrate in the cytosol. Aconitase (EC 4.2.1.3), encoded by WP_058502706.1.
- Cis-Aconitate + H2O <-> Isocitrate in the cytosol. Aconitase (half-reaction B, Isocitrate hydro-lyase) (EC 4.2.1.3), encoded by WP_058500607.1 or WP_058502706.1.
- Isocitrate + NADP+ <-> 2-Oxoglutarate + CO2 + NADPH in the cytosol. Isocitrate dehydrogenase (NADP) (EC 1.1.1.42), encoded by WP_058500419.1.
- 2-Oxoglutarate + CoA + NAD+ -> CO2 + NADH + Succinyl-CoA in the cytosol. 2-Oxogluterate dehydrogenase (EC 2.3.1.61), encoded by WP_058501419.1 and WP_058501583.1 and WP_058501584.1.
- Citrate <-> Cis-Aconitate + H2O in the cytosol. Aconitase (half-reaction A, Citrate hydro-lyase) (EC 4.2.1.3), encoded by WP_058500607.1 or WP_058502706.1.
- FADH2 + Fumarate -> FAD + Succinate in the cytosol. Succinate dehydrogenase (EC 1.3.5.1), encoded by WP_058501585.1 and WP_058501586.1 and WP_058501587.1 and WP_058501588.1.

Genes: WP_058502706.1, WP_058500607.1, WP_058501583.1, WP_058501419.1, WP_058501584.1, WP_058501407.1, WP_058502665.1, WP_058500419.1, WP_058502815.1, WP_058501585.1, WP_058501586.1, WP_058501587.1, WP_058501588.1, WP_058501581.1, WP_058501582.1